Purine metabolism in Cellulophaga lytica DSM 7489
Subsystem of EMBL GEMs Cellulophaga lytica DSM 7489, a genome-scale metabolic model of Cellulophaga lytica DSM 7489. It holds 3 reactions and 2 genes.
The model file names no subsystems; reactions are grouped by the subsystem or pathway that their identifiers have in BiGG, VMH, KEGG or MetaCyc, so a group may be only a fragment of its pathway.

reaction | equation | compartment | EC | gene rule | PMID
Deoxyadenosine kinase | ATP + Deoxyadenosine -> ADP + DAMP + H+ | cytosol | 2.7.1.76 | CELLY_RS09850 [WP_013621527_1] | -
Deoxyguanosine kinase | ATP + Deoxyguanosine -> ADP + DGMP + H+ | cytosol | 2.7.1.113, 2.7.1.145, 2.7.1.74 | folK [WP_013621498_1] | -
Gnnuc | Guanosine + H2O -> Guanine + D-Ribose | cytosol | 3.2.2.8 | - | -